Organism: Nematocida parisii ERTm3. Proteins placed by automatic annotation (unreviewed entries).

Other members. Genes: NEQG_01250 (I3EH63)

Pathway: IMP biosynthesis via salvage pathway (purine metabolism) in Nematocida parisii ERTm3.
